ATP-dependent chromatin remodeling - Eutrema salsugineum (saltwater cress)
KEGG pathway eus03082
Organism: Eutrema salsugineum (saltwater cress) (Eukaryotes > Plants > Eudicots > Mustard family)
Projected from a reference pathway through KEGG orthologs, so not all of it need apply to this organism.
Class: Genetic Information Processing > Chromosome

Genes:
  EUTSA_v10012527mg: hypothetical protein [K11654; EC 5.6.2.-]
  EUTSA_v10019967mg: hypothetical protein [K11654; EC 5.6.2.-]
  EUTSA_v10017865mg: hypothetical protein [K02326; EC 2.7.7.7]
  EUTSA_v10013638mg: hypothetical protein [K10752]
  EUTSA_v10022653mg: hypothetical protein [K10752]
  EUTSA_v10022705mg: hypothetical protein [K10752]
  EUTSA_v10025026mg: hypothetical protein [K10752]
  EUTSA_v10025286mg: hypothetical protein [K10752]
  EUTSA_v10000014mg: hypothetical protein [K11643; EC 5.6.2.-]
  EUTSA_v10027006mg: hypothetical protein [K11643; EC 5.6.2.-]
  EUTSA_v10002540mg: hypothetical protein [K06067; EC 3.5.1.98]
  EUTSA_v10005608mg: hypothetical protein [K06067; EC 3.5.1.98]
  EUTSA_v10025146mg: hypothetical protein [K06067; EC 3.5.1.98]
  EUTSA_v10001280mg: hypothetical protein [K11647; EC 5.6.2.-]
  EUTSA_v10021423mg: hypothetical protein [K11648]
  EUTSA_v10001411mg: hypothetical protein [K11649]
  EUTSA_v10006819mg: hypothetical protein [K11649]
  EUTSA_v10016607mg: hypothetical protein [K11649]
  EUTSA_v10024321mg: hypothetical protein [K11649]
  EUTSA_v10013213mg: hypothetical protein [K11650]
  EUTSA_v10007641mg: hypothetical protein [K11340]
  EUTSA_v10018569mg: hypothetical protein [K11340]
  EUTSA_v10007011mg: hypothetical protein [K22184]
  EUTSA_v10018318mg: hypothetical protein [K22184]
  EUTSA_v10005740mg: hypothetical protein [K11665; EC 5.6.2.-]
  EUTSA_v10026572mg: hypothetical protein [K11667]
  EUTSA_v10002373mg: hypothetical protein [K11671]
  EUTSA_v10014049mg: hypothetical protein [K05610; EC 3.4.19.12]
  EUTSA_v10018850mg: hypothetical protein [K05610; EC 3.4.19.12]
  EUTSA_v10013490mg: hypothetical protein [K04499; EC 5.6.2.4]
  EUTSA_v10004147mg: hypothetical protein [K11338; EC 5.6.2.3]
  EUTSA_v10010952mg: hypothetical protein [K11338; EC 5.6.2.3]
  EUTSA_v10020154mg: hypothetical protein [K11672]
  EUTSA_v10003170mg: hypothetical protein [K11673]
  EUTSA_v10019875mg: hypothetical protein [K11661; EC 5.6.2.-]
  EUTSA_v10001452mg: hypothetical protein [K11324]
  EUTSA_v10000994mg: hypothetical protein [K11341]
  EUTSA_v10022830mg: hypothetical protein [K11341]
  EUTSA_v10016833mg: hypothetical protein [K11664]
  EUTSA_v10005083mg: hypothetical protein [K11251]
  EUTSA_v10008780mg: hypothetical protein [K11251]
  EUTSA_v10010813mg: hypothetical protein [K11251]
  EUTSA_v10011855mg: hypothetical protein [K11251]
  EUTSA_v10011856mg: hypothetical protein [K11251]
  EUTSA_v10014861mg: hypothetical protein [K11251]
  EUTSA_v10014920mg: hypothetical protein [K11251]
  EUTSA_v10014932mg: hypothetical protein [K11251]
  EUTSA_v10014933mg: hypothetical protein [K11251]
  EUTSA_v10017405mg: hypothetical protein [K11251]
  EUTSA_v10021747mg: hypothetical protein [K11251]
  EUTSA_v10021749mg: hypothetical protein [K11251]
  EUTSA_v10023750mg: hypothetical protein [K11251]
  EUTSA_v10026555mg: hypothetical protein [K11251]
  EUTSA_v10011531mg: hypothetical protein [K11662]
  EUTSA_v10014837mg: hypothetical protein [K11663]
  EUTSA_v10022516mg: hypothetical protein [K08874]
  EUTSA_v10024177mg: hypothetical protein [K08874]
  EUTSA_v10008162mg: hypothetical protein [K11339]
  EUTSA_v10025747mg: hypothetical protein [K11339]
  EUTSA_v10007658mg: hypothetical protein [K11322]
  EUTSA_v10018536mg: hypothetical protein [K11322]
  EUTSA_v10002280mg: hypothetical protein [K11344]
  EUTSA_v10026437mg: hypothetical protein [K11344]
